Organism: Brachypodium distachyon
Source: BrachypodiumCyc table of 20230103 (computationally predicted pathway/genome database)

Steps:
1. S-adenosyl-L-methionine + uroporphyrinogen-III => H+ + S-adenosyl-L-homocysteine + precorrin-1 (EC 2.1.1.107)
   enzyme: uroporphyrinogen-III C-methyltransferase, encoded by Bradi2g44360
2. S-adenosyl-L-methionine + precorrin-1 => S-adenosyl-L-homocysteine + precorrin-2 (EC 2.1.1.107)
   enzyme: uroporphyrinogen-III C-methyltransferase, encoded by Bradi2g44360
3. precorrin-2 + NAD+ => 2 H+ + sirohydrochlorin + NADH (EC 1.3.1.76)
   no enzyme is linked to this step in the database
4. sirohydrochlorin + Fe2+ => 2 H+ + siroheme (EC 4.99.1.4)
   enzyme: sirohydrochlorin ferrochelatase, encoded by Bradi3g34646, Bradi4g40380

Genes (3): Bradi2g44360, Bradi3g34646, Bradi4g40380

This is the pathway siroheme biosynthesis

Identifier: PWY-5194
Pathway class: Porphyrin Compound Biosynthesis
Linked pathways: uroporphyrinogen-III -> tetrapyrrole biosynthesis I (from glutamate)
Evidence in the reference record: experimental

Summary (from the reference record of this pathway):
General background: Siroheme is an iron-containing isobacteriochlorin, a modified tetrapyrrole similar in structure to both heme and chlorophyll that was discovered in 1973 [PMID 4583265]. Siroheme is covalently coupled to an iron-sulfur cluster ([FeS]) to form an electronically integrated metallo-cofactor for delivering electrons to substrate. Siroheme biosynthesis starts by the same route as other tetrapyrroles (see tetrapyrrole biosynthesis I (from glutamate)) and branches out on the intermediate uroporphyrinogen-III. Methylation of uroporphyrinogen-III directs it toward siroheme biosynthesis (this pathway), a heme-like prosthetic group that is found in only two but indispensable plant enzymes, sulfite and nitrite reductases [PMID 9006913]. On the other side decarboxylation of uroporphyrinogen-III results in chlorophyllide a biosynthesis I (aerobic, light-dependent) [PMID 14633982] and/or heme biosynthesis II (anaerobic) [PMID 17416636]. About the pathway: For siroheme synthesis, methylation occurs at positions 2 and 7, forming dihydrosirohydrochlorin (also known as precorrin-2) [PMID 8953249] [PMID 9006913]. The enzyme that catalyzes this reaction(s), uroporphyrin III methyltransferase, requires S-adenosyl-L-methionine as a methyl donor, and has been located in the chloroplast which coincides with the localization of other tetrapyrrole biosynthetic enzymes as well as sulfite and nitrite reductase, for which siroheme constitutes a prosthetic group. For instance, through nitrate metabolism many diverse responses at the mRNA level in Arabidopsis thaliana have been demonstrated to occur that involve various enzymes of essential metabolic and signaling pathways [PMID 10948265]. In contrast to the trifunctional counterpart enzyme in bacteria the corresponding steps in plants are catalyzed by single enzymes [PMID 9006913]. The second step of the three step pathway to siroheme, the oxidation of precorrin-2 to sirohydrochlorin is catalyzed by precorrin-2 dehydrogenase, an enzyme that has not yet been characterized in plants. The final step, the chalation of ferrous iron to sirohydrochlorin forming siroheme is catalyzed by sirohydrochlorin ferrochelatase possessing an integral Fe-S center which has been discussed as indication to the close association with the metabolism of sulfur and iron [PMID 15545265].
